# Galactose metabolism - Flavobacterium flavipigmentatum
KEGG pathway ffv00052
Organism: Flavobacterium flavipigmentatum (Prokaryotes > Bacteria > Bacteroidota > Flavobacterium)
Projected from a reference pathway through KEGG orthologs, so not all of it need apply to this organism.
Class: Metabolism > Carbohydrate metabolism

## Galactose degradation, Leloir pathway, galactose => alpha-D-glucose-1P (module M00632, complete in this genome)
1) D-Galactose <=> alpha-D-Galactose (R10619, EC 5.1.3.3). Catalysed by aldose 1-epimerase: LNP22_05715.
2) alpha-D-Galactose => alpha-D-Galactose 1-phosphate. ATP + alpha-D-Galactose <=> ADP + alpha-D-Galactose 1-phosphate (R01092, EC 2.7.1.6). Catalysed by galactokinase: galK (LNP22_05690), LNP22_11105.
3) alpha-D-Galactose 1-phosphate + UDP-glucose <=> UDP-alpha-D-galactose + D-Glucose 1-phosphate. UDP-glucose + alpha-D-Galactose 1-phosphate <=> D-Glucose 1-phosphate + UDP-alpha-D-galactose (R00955, EC 2.7.7.12). Catalysed by UDPglucose--hexose-1-phosphate uridylyltransferase: LNP22_05685.
4) UDP-alpha-D-galactose <=> UDP-glucose. UDP-glucose <=> UDP-alpha-D-galactose (R00291, EC 5.1.3.2). Catalysed by UDP-glucose 4-epimerase: galE (LNP22_08375).

## Further reactions
D-Tagatose 6-phosphate <=> D-Tagatose 1,6-bisphosphate. D-Tagatose 6-phosphate + ATP <=> D-Tagatose 1,6-bisphosphate + ADP (R03236, EC 2.7.1.11). Catalysed by 6-phosphofructokinase 1: pfkA (LNP22_16425); 6-phosphofructokinase 2: LNP22_04310.
D-Tagatose 6-phosphate <=> D-Tagatose 1,6-bisphosphate. CTP + D-Tagatose 6-phosphate <=> CDP + D-Tagatose 1,6-bisphosphate (R03237, EC 2.7.1.11). Catalysed by 6-phosphofructokinase 1: pfkA; 6-phosphofructokinase 2: LNP22_04310.
D-Tagatose 6-phosphate <=> D-Tagatose 1,6-bisphosphate. UTP + D-Tagatose 6-phosphate <=> UDP + D-Tagatose 1,6-bisphosphate (R03238, EC 2.7.1.11). Catalysed by 6-phosphofructokinase 1: pfkA; 6-phosphofructokinase 2: LNP22_04310.
D-Tagatose 6-phosphate <=> D-Tagatose 1,6-bisphosphate. ITP + D-Tagatose 6-phosphate <=> IDP + D-Tagatose 1,6-bisphosphate (R03239, EC 2.7.1.11). Catalysed by 6-phosphofructokinase 1: pfkA; 6-phosphofructokinase 2: LNP22_04310.
D-Galactose <=> D-Tagatose (R13545, EC 5.3.1.4). Catalysed by L-arabinose isomerase: araA (LNP22_05710).
Galactan => D-Galactose. Galactan + H2O <=> D-Galactose + Galactan (R01105, EC 3.2.1.23). Catalysed by beta-galactosidase: LNP22_16520.
Sucrose => D-Glucose + D-Fructose. Sucrose + H2O <=> D-Fructose + D-Glucose (R00801, EC 3.2.1.20, 3.2.1.26). Catalysed by alpha-glucosidase: LNP22_14525; beta-fructofuranosidase: LNP22_15745.
Raffinose => Melibiose. Raffinose + H2O <=> Melibiose + D-Fructose (R02410, EC 3.2.1.26). Catalysed by beta-fructofuranosidase: LNP22_15745.
Stachyose => D-Gal alpha 1->6D-Gal alpha 1->6D-Glucose. Stachyose + H2O <=> D-Gal alpha 1->6D-Gal alpha 1->6D-Glucose + D-Fructose (R03635, EC 3.2.1.26). Catalysed by beta-fructofuranosidase: LNP22_15745.
D-Glucose 1-phosphate <=> alpha-D-Glucose 6-phosphate (R00959, EC 5.4.2.2). Catalysed by phosphoglucomutase: LNP22_00665.

## Modules complete in this genome
Galactose degradation, Leloir pathway, galactose => alpha-D-glucose-1P (M00632)
UDP-Gal biosynthesis, Gal => UDP-Gal (M00554)
